# Cgn
Organism: Rattus norvegicus (translated from human by orthology)
Identifier: A0A8I6A4L9

Regulation collected from pathway and interaction resources:
Atr acts on Cgn [SPIKE; PMID 18077418]
Signalling regulators without a cited paper, each acts on Cgn: Prkaa1 [PhosphoSite]
A0A0G2JSI8 regulates transcription of Cgn [HTRIdb; PMID 20610535]
Trim28 (Transcription intermediary factor 1-beta) regulates transcription of Cgn [PAZAR; PMID 17542650]
Binding partners, no direction known: Ywhab [HINT, IntAct, SPIKE; PMID 17353931, 33961781, 17145710]; Ywhag [HINT, HPRD, IntAct, SPIKE; PMID 15324660, 17353931, 33961781, 36931259, 17145710]; Ywhaz [HINT, IntAct, SPIKE; PMID 15161933, 33961781, 35271311]